Organism: Dissulfuribacter thermophilus. Proteins placed by automatic annotation (unreviewed entries).

Sub-pathway: sirohydrochlorin from precorrin-2
Step 1 of 1: precorrin-2 dehydrogenase (EC 1.3.1.76). Genes: DBT_1190 (A0A1B9F6D7)
  precorrin-2 + NAD(+) = sirohydrochlorin + NADH + 2 H(+) [RHEA:15613]

Not placed at a step:
Other members. Genes: DBT_1686 (A0A1B9F565)

Pathway: siroheme biosynthesis (porphyrin-containing compound metabolism) in Dissulfuribacter thermophilus.
